Organism: Psychroflexus torquis ATCC 700755, genome GCF_000153485.2 (Bacteroidota); 5 of 11 orthologous groups of one pathway present.

- ThiC, 4-amino-2-methyl-5-hydroxymethylpyrimidine (HMP) synthase ThiC (COG0422; EC 4.1.99.17): P700755_RS18300 (WP_015026094.1, 619 aa)
- ThiD, Hydroxymethylpyrimidine/phosphomethylpyrimidine kinase (COG0351; EC 2.7.1.49;EC 2.7.4.7): P700755_RS14450 (WP_015025385.1, 269 aa)
- ThiE, Thiamine monophosphate synthase (COG0352; EC 2.5.1.3): P700755_RS14430 (WP_015025381.1, 209 aa), P700755_RS17200 (WP_015025890.1, 221 aa)
- ThiL, Thiamine monophosphate kinase (COG0611; EC 2.7.4.16): P700755_RS05130 (WP_015023673.1, 351 aa)
- ThiM, Hydroxyethylthiazole kinase (COG2145; EC 2.7.1.50): P700755_RS14440 (WP_015025383.1, 269 aa)
Not found in this genome: ThiS (COG2104), ThiI (COG0301), ThiG (COG2022), ThiH (COG1060), ThiN (COG1564), ThiR (COG1992)

Pathway or system: Thiamine biosynthesis.
